# Vesicle trafficking > post-Golgi trafficking > vesicle tethering > RAB-GTPase membrane association > RAB-GDI displacement factor (GDF) activities

Organism: Lactuca sativa
Source: MapMan bin assignment (PLAZA 5.0)

Vesicle trafficking > post-Golgi trafficking > vesicle tethering > RAB-GTPase membrane association > RAB-GDI displacement factor (GDF) activities > A-class Rab-GDF protein (2):
Lsat_1_v5_gn_9_31560 Lsat_1_v5_gn_8_84620

Vesicle trafficking > post-Golgi trafficking > vesicle tethering > RAB-GTPase membrane association > RAB-GDI displacement factor (GDF) activities > B-G-class Rab-GDF protein (13):
- Lsat_1_v5_gn_1_36301
- Lsat_1_v5_gn_3_125641
- Lsat_1_v5_gn_3_20640
- Lsat_1_v5_gn_4_95340
- Lsat_1_v5_gn_5_133620
- Lsat_1_v5_gn_5_149240
- Lsat_1_v5_gn_5_173741
- Lsat_1_v5_gn_5_72680
- Lsat_1_v5_gn_6_74320
- Lsat_1_v5_gn_7_115581
- Lsat_1_v5_gn_8_103460
- Lsat_1_v5_gn_8_13281
- Lsat_1_v5_gn_9_60660

Vesicle trafficking > post-Golgi trafficking > vesicle tethering > RAB-GTPase membrane association > RAB-GDI displacement factor (GDF) activities > H-class Rab-GDF protein (1):
- Lsat_1_v5_gn_5_128440

Identifier: 22.3.4.4.3
Parent bin: Vesicle trafficking > post-Golgi trafficking > vesicle tethering > RAB-GTPase membrane association
Child terms with annotated genes: Vesicle trafficking > post-Golgi trafficking > vesicle tethering > RAB-GTPase membrane association > RAB-GDI displacement factor (GDF) activities > A-class Rab-GDF protein (2); Vesicle trafficking > post-Golgi trafficking > vesicle tethering > RAB-GTPase membrane association > RAB-GDI displacement factor (GDF) activities > B-G-class Rab-GDF protein (13); Vesicle trafficking > post-Golgi trafficking > vesicle tethering > RAB-GTPase membrane association > RAB-GDI displacement factor (GDF) activities > H-class Rab-GDF protein (1)
